Dimethylallyl diphosphate biosynthesis in Solitalea canadensis DSM 3403

Class: Isoprenoid biosynthesis. Proteins placed by automatic annotation (unreviewed entries).

Other members. Genes: Solca_4337 (H8KMS4)
